Glycerophospholipid metabolism in Poseidonibacter parvus

Class: Membrane lipid metabolism. Proteins placed by automatic annotation (unreviewed entries).

Member: glycerol-3-phosphate dehydrogenase [NAD(P)(+)] (EC 1.1.1.94); glycerol-3-phosphate dehydrogenase (NAD(+)) (EC 1.1.1.8). Genes: gpsA (LPB137_00205, A0A1P8KII6)
  sn-glycerol 3-phosphate + NAD(+) = dihydroxyacetone phosphate + NADH + H(+) [RHEA:11092]
  sn-glycerol 3-phosphate + NADP(+) = dihydroxyacetone phosphate + NADPH + H(+) [RHEA:11096]
